A KEGG organism pathway
Organism: Actinosynnema mirum (Prokaryotes > Bacteria > Actinomycetota > Actinosynnema)
Genes are placed on KEGG's reference pathway by orthology. The organism may not use every step.

[Reactions]
Palmitoyl-CoA => Hexadecanoic acid. Palmitoyl-CoA + H2O <=> CoA + Hexadecanoic acid (R01274, EC 3.1.2.2, 3.1.2.20, 3.1.2.-). Catalysed by acyl-CoA thioesterase I: Amir_3163; acyl-CoA thioesterase II: Amir_5686.
Stearoyl-CoA => Oleoyl-CoA. Stearoyl-CoA + 2 Ferrocytochrome b5 + Oxygen + 2 H+ <=> Oleoyl-CoA + 2 Ferricytochrome b5 + 2 H2O (R02222, EC 1.14.19.1). Catalysed by stearoyl-CoA desaturase (Delta-9 desaturase): Amir_0660.
Palmitoyl-CoA => Palmitoleoyl-CoA. Palmitoyl-CoA + 2 Ferrocytochrome b5 + Oxygen + 2 H+ <=> Palmitoleoyl-CoA + 2 Ferricytochrome b5 + 2 H2O (R12173, EC 1.14.19.1). Catalysed by stearoyl-CoA desaturase (Delta-9 desaturase): Amir_0660.

The pathway described above: Biosynthesis of unsaturated fatty acids - Actinosynnema mirum
KEGG pathway ami01040
Class: Metabolism > Lipid metabolism
